Organism: Caldicellulosiruptor hydrothermalis 108. Proteins placed by automatic annotation (unreviewed entries).

Sub-pathway: glycerone phosphate from L-rhamnose
Step 1 of 3: L-rhamnose isomerase (EC 5.3.1.14). Genes: rhaA (Calhy_1963, E4QDY2)
  L-rhamnopyranose = L-rhamnulose [RHEA:23160]

Pathway: L-rhamnose degradation (carbohydrate degradation) in Caldicellulosiruptor hydrothermalis 108.
